# Lipoic acid metabolism - Pseudarthrobacter sp. NIBRBAC000502771
KEGG pathway psni00785
Organism: Pseudarthrobacter sp. NIBRBAC000502771 (Prokaryotes > Bacteria > Actinomycetota > Pseudarthrobacter)
Projected from a reference pathway through KEGG orthologs, so not all of it need apply to this organism.
Class: Metabolism > Metabolism of cofactors and vitamins

Pyruvate oxidation, pyruvate => acetyl-CoA (module M00307, complete in this genome)
(1) Pyruvate + Thiamin diphosphate => 2-(alpha-Hydroxyethyl)thiamine diphosphate. Pyruvate + Thiamin diphosphate <=> 2-(alpha-Hydroxyethyl)thiamine diphosphate + CO2 (R00014, EC 1.2.4.1). Catalysed by pyruvate dehydrogenase E1 component subunit alpha: pdhA (NIBR502771_09270); pyruvate dehydrogenase E1 component subunit beta: NIBR502771_09275; pyruvate dehydrogenase E1 component: aceE (NIBR502771_08365), aceE (NIBR502771_13335).
(2) 2-(alpha-Hydroxyethyl)thiamine diphosphate + Enzyme N6-(lipoyl)lysine <=> [Dihydrolipoyllysine-residue acetyltransferase] S-acetyldihydrolipoyllysine + Thiamin diphosphate (R03270, EC 1.2.4.1). Catalysed by pyruvate dehydrogenase E1 component subunit alpha: pdhA; pyruvate dehydrogenase E1 component subunit beta: NIBR502771_09275; pyruvate dehydrogenase E1 component: aceE.
(3) [Dihydrolipoyllysine-residue acetyltransferase] S-acetyldihydrolipoyllysine => Acetyl-CoA + Enzyme N6-(dihydrolipoyl)lysine. Acetyl-CoA + Enzyme N6-(dihydrolipoyl)lysine <=> CoA + [Dihydrolipoyllysine-residue acetyltransferase] S-acetyldihydrolipoyllysine (R02569, EC 2.3.1.12). Catalysed by pyruvate dehydrogenase E2 component (dihydrolipoyllysine-residue acetyltransferase): sucB (NIBR502771_17505).
Alternative to steps 1-3: Pyruvate => Acetyl-CoA. Pyruvate + CoA + NAD+ <=> Acetyl-CoA + CO2 + NADH + H+ (R00209, EC 1.2.1.104). Catalysed by pyruvate dehydrogenase E1 component subunit alpha: pdhA; pyruvate dehydrogenase E1 component subunit beta: NIBR502771_09275; pyruvate dehydrogenase E1 component: aceE; dihydrolipoyl dehydrogenase: lpdA (NIBR502771_17500); pyruvate dehydrogenase E2 component (dihydrolipoyllysine-residue acetyltransferase): sucB.
(4) Enzyme N6-(dihydrolipoyl)lysine <=> Enzyme N6-(lipoyl)lysine. Enzyme N6-(dihydrolipoyl)lysine + NAD+ <=> Enzyme N6-(lipoyl)lysine + NADH + H+ (R07618, EC 1.8.1.4). Catalysed by dihydrolipoyl dehydrogenase: lpdA.

Lipoic acid biosynthesis, plants and bacteria, octanoyl-ACP => dihydrolipoyl-E2/H (module M00881, complete in this genome)
(1) Octanoyl-[acp] => [Lipoyl-carrier protein E2]-N6-octanoyl-L-lysine. Octanoyl-[acp] + Lipoyl-carrier protein E2 <=> [Lipoyl-carrier protein E2]-N6-octanoyl-L-lysine + Acyl-carrier protein (R12427, EC 2.3.1.181). Catalysed by lipoyl(octanoyl) transferase: lipB (NIBR502771_17535).
(2) [Lipoyl-carrier protein E2]-N6-octanoyl-L-lysine => Enzyme N6-(dihydrolipoyl)lysine. [Lipoyl-carrier protein E2]-N6-octanoyl-L-lysine + [Fe-S] cluster scaffold protein carrying a [4Fe-4S]2+ cluster + 2 S-Adenosyl-L-methionine + 2 Reduced [2Fe-2S] ferredoxin + 8 H+ <=> Enzyme N6-(dihydrolipoyl)lysine + [Fe-S] cluster scaffold protein + 2 Hydrogen sulfide + 4 Fe2+ + 2 L-Methionine + 2 5'-Deoxyadenosine + 2 Oxidized [2Fe-2S] ferredoxin (R12423, EC 2.8.1.8). Catalysed by lipoyl synthase: lipA (NIBR502771_03025), lipA (NIBR502771_17540).
(3) From the substrate of step 1: Octanoyl-[acp] => [Glycine cleavage system H]-N6-octanoyl-L-lysine. Octanoyl-[acp] + Glycine cleavage system H <=> [Glycine cleavage system H]-N6-octanoyl-L-lysine + Acyl-carrier protein (R12428, EC 2.3.1.181). Catalysed by lipoyl(octanoyl) transferase: lipB.
(4) [Glycine cleavage system H]-N6-octanoyl-L-lysine => Dihydrolipoylprotein. [Glycine cleavage system H]-N6-octanoyl-L-lysine + [Fe-S] cluster scaffold protein carrying a [4Fe-4S]2+ cluster + 2 S-Adenosyl-L-methionine + 2 Reduced [2Fe-2S] ferredoxin + 8 H+ <=> Dihydrolipoylprotein + [Fe-S] cluster scaffold protein + 2 Hydrogen sulfide + 4 Fe2+ + 2 L-Methionine + 2 5'-Deoxyadenosine + 2 Oxidized [2Fe-2S] ferredoxin (R12424, EC 2.8.1.8). Catalysed by lipoyl synthase: lipA.

Glycine cleavage system (module M00621, complete in this genome)
(1) Glycine + Lipoylprotein <=> [Protein]-S8-aminomethyldihydrolipoyllysine + CO2 (R03425, EC 1.4.4.2). Catalysed by glycine cleavage system P protein (glycine dehydrogenase): gcvP (NIBR502771_00920), gcvP (NIBR502771_03000).
(2) [Protein]-S8-aminomethyldihydrolipoyllysine + Tetrahydrofolate <=> Dihydrolipoylprotein + 5,10-Methylenetetrahydrofolate + Ammonia (R04125, EC 2.1.2.10). Catalysed by glycine cleavage system T protein (aminomethyltransferase): gcvT (NIBR502771_00915), gcvT (NIBR502771_03005).
(3) Dihydrolipoylprotein <=> Lipoylprotein. Dihydrolipoylprotein + NAD+ <=> Lipoylprotein + NADH + H+ (R03815, EC 1.8.1.4). Catalysed by dihydrolipoyl dehydrogenase: lpdA.
(4) From the substrate of step 2: Glycine + Tetrahydrofolate => Ammonia + 5,10-Methylenetetrahydrofolate. Glycine + Tetrahydrofolate + NAD+ <=> 5,10-Methylenetetrahydrofolate + Ammonia + CO2 + NADH + H+ (R01221, EC 1.4.1.27). Catalysed by glycine cleavage system P protein (glycine dehydrogenase): gcvP; dihydrolipoyl dehydrogenase: lpdA; glycine cleavage system T protein (aminomethyltransferase): gcvT; glycine cleavage system H protein: gcvH (NIBR502771_03010), gcvH (NIBR502771_17835).

Further reactions
Dihydrolipoylprotein => Enzyme N6-(dihydrolipoyl)lysine. Dihydrolipoylprotein + Lipoyl-carrier protein E2 <=> Glycine cleavage system H + Enzyme N6-(dihydrolipoyl)lysine (R12432, EC 2.3.1.204). Catalysed by lipoyl-[GcvH]:protein N-lipoyltransferase: NIBR502771_14195.
Links Enzyme N6-(dihydrolipoyl)lysine + 2-Methylpropanoyl-CoA and [Dihydrolipoyllysine-residue (2-methylpropanoyl)transferase] S-(2-methylpropanoyl)dihydrolipoyllysine. 2-Methylpropanoyl-CoA + Enzyme N6-(dihydrolipoyl)lysine <=> CoA + [Dihydrolipoyllysine-residue (2-methylpropanoyl)transferase] S-(2-methylpropanoyl)dihydrolipoyllysine (R02662, EC 2.3.1.168). Catalysed by 2-oxoisovalerate dehydrogenase E2 component (dihydrolipoyl transacylase): NIBR502771_05975, NIBR502771_09860, NIBR502771_18695.
Links Enzyme N6-(dihydrolipoyl)lysine + (S)-2-Methylbutanoyl-CoA and [Dihydrolipoyllysine-residue (2-methylpropanoyl)transferase] S-(2-methylbutanoyl)dihydrolipoyllysine. (S)-2-Methylbutanoyl-CoA + Enzyme N6-(dihydrolipoyl)lysine <=> CoA + [Dihydrolipoyllysine-residue (2-methylpropanoyl)transferase] S-(2-methylbutanoyl)dihydrolipoyllysine (R03174, EC 2.3.1.168). Catalysed by 2-oxoisovalerate dehydrogenase E2 component (dihydrolipoyl transacylase): NIBR502771_05975, NIBR502771_09860, NIBR502771_18695.
Links Enzyme N6-(dihydrolipoyl)lysine + 3-Methylbutanoyl-CoA and [Dihydrolipoyllysine-residue (2-methylpropanoyl)transferase] S-(3-methylbutanoyl)dihydrolipoyllysine. 3-Methylbutanoyl-CoA + Enzyme N6-(dihydrolipoyl)lysine <=> CoA + [Dihydrolipoyllysine-residue (2-methylpropanoyl)transferase] S-(3-methylbutanoyl)dihydrolipoyllysine (R04097, EC 2.3.1.168). Catalysed by 2-oxoisovalerate dehydrogenase E2 component (dihydrolipoyl transacylase): NIBR502771_05975, NIBR502771_09860, NIBR502771_18695.
2-Oxoglutarate + Thiamin diphosphate => 3-Carboxy-1-hydroxypropyl-ThPP. 2-Oxoglutarate + Thiamin diphosphate <=> 3-Carboxy-1-hydroxypropyl-ThPP + CO2 (R00621, EC 1.2.4.2). Catalysed by multifunctional 2-oxoglutarate metabolism enzyme: NIBR502771_12440.
3-Carboxy-1-hydroxypropyl-ThPP + Enzyme N6-(lipoyl)lysine <=> [Dihydrolipoyllysine-residue succinyltransferase] S-succinyldihydrolipoyllysine + Thiamin diphosphate (R03316, EC 1.2.4.2). Catalysed by multifunctional 2-oxoglutarate metabolism enzyme: NIBR502771_12440.
Links Thiamin diphosphate + 3-Methyl-2-oxobutanoic acid and 2-Methyl-1-hydroxypropyl-ThPP. 3-Methyl-2-oxobutanoic acid + Thiamin diphosphate <=> 2-Methyl-1-hydroxypropyl-ThPP + CO2 (R07599, EC 1.2.4.4). Catalysed by 2-oxoisovalerate dehydrogenase E1 component subunit alpha: pdhA (NIBR502771_05965), pdhA (NIBR502771_09850), pdhA (NIBR502771_18705); 2-oxoisovalerate dehydrogenase E1 component subunit beta: NIBR502771_05970, NIBR502771_09855, NIBR502771_18700.
Links 2-Methyl-1-hydroxypropyl-ThPP + Enzyme N6-(lipoyl)lysine and Thiamin diphosphate + [Dihydrolipoyllysine-residue (2-methylpropanoyl)transferase] S-(2-methylpropanoyl)dihydrolipoyllysine. 2-Methyl-1-hydroxypropyl-ThPP + Enzyme N6-(lipoyl)lysine <=> [Dihydrolipoyllysine-residue (2-methylpropanoyl)transferase] S-(2-methylpropanoyl)dihydrolipoyllysine + Thiamin diphosphate (R07600, EC 1.2.4.4). Catalysed by 2-oxoisovalerate dehydrogenase E1 component subunit alpha: pdhA; 2-oxoisovalerate dehydrogenase E1 component subunit beta: NIBR502771_05970, NIBR502771_09855, NIBR502771_18700.
Links Thiamin diphosphate + 4-Methyl-2-oxopentanoate and 3-Methyl-1-hydroxybutyl-ThPP. 4-Methyl-2-oxopentanoate + Thiamin diphosphate <=> 3-Methyl-1-hydroxybutyl-ThPP + CO2 (R07601, EC 1.2.4.4). Catalysed by 2-oxoisovalerate dehydrogenase E1 component subunit alpha: pdhA; 2-oxoisovalerate dehydrogenase E1 component subunit beta: NIBR502771_05970, NIBR502771_09855, NIBR502771_18700.
Links 3-Methyl-1-hydroxybutyl-ThPP + Enzyme N6-(lipoyl)lysine and Thiamin diphosphate + [Dihydrolipoyllysine-residue (2-methylpropanoyl)transferase] S-(3-methylbutanoyl)dihydrolipoyllysine. 3-Methyl-1-hydroxybutyl-ThPP + Enzyme N6-(lipoyl)lysine <=> [Dihydrolipoyllysine-residue (2-methylpropanoyl)transferase] S-(3-methylbutanoyl)dihydrolipoyllysine + Thiamin diphosphate (R07602, EC 1.2.4.4). Catalysed by 2-oxoisovalerate dehydrogenase E1 component subunit alpha: pdhA; 2-oxoisovalerate dehydrogenase E1 component subunit beta: NIBR502771_05970, NIBR502771_09855, NIBR502771_18700.
Links Thiamin diphosphate + (S)-3-Methyl-2-oxopentanoic acid and 2-Methyl-1-hydroxybutyl-ThPP. (S)-3-Methyl-2-oxopentanoic acid + Thiamin diphosphate <=> 2-Methyl-1-hydroxybutyl-ThPP + CO2 (R07603, EC 1.2.4.4). Catalysed by 2-oxoisovalerate dehydrogenase E1 component subunit alpha: pdhA; 2-oxoisovalerate dehydrogenase E1 component subunit beta: NIBR502771_05970, NIBR502771_09855, NIBR502771_18700.
Links 2-Methyl-1-hydroxybutyl-ThPP + Enzyme N6-(lipoyl)lysine and Thiamin diphosphate + [Dihydrolipoyllysine-residue (2-methylpropanoyl)transferase] S-(2-methylbutanoyl)dihydrolipoyllysine. 2-Methyl-1-hydroxybutyl-ThPP + Enzyme N6-(lipoyl)lysine <=> [Dihydrolipoyllysine-residue (2-methylpropanoyl)transferase] S-(2-methylbutanoyl)dihydrolipoyllysine + Thiamin diphosphate (R07604, EC 1.2.4.4). Catalysed by 2-oxoisovalerate dehydrogenase E1 component subunit alpha: pdhA; 2-oxoisovalerate dehydrogenase E1 component subunit beta: NIBR502771_05970, NIBR502771_09855, NIBR502771_18700.
[Dihydrolipoyllysine-residue succinyltransferase] S-succinyldihydrolipoyllysine => Succinyl-CoA + Enzyme N6-(dihydrolipoyl)lysine. Succinyl-CoA + Enzyme N6-(dihydrolipoyl)lysine <=> CoA + [Dihydrolipoyllysine-residue succinyltransferase] S-succinyldihydrolipoyllysine (R02570, EC 2.3.1.61). Catalysed by multifunctional 2-oxoglutarate metabolism enzyme: NIBR502771_12440.
(R)-Lipoate => Lipoyl-AMP. ATP + (R)-Lipoate <=> Diphosphate + Lipoyl-AMP (R07770, EC 6.3.1.20). Catalysed by lipoate---protein ligase: NIBR502771_15100.
Octanoic acid => [Lipoyl-carrier protein E2]-N6-octanoyl-L-lysine. ATP + Octanoic acid + Lipoyl-carrier protein E2 <=> [Lipoyl-carrier protein E2]-N6-octanoyl-L-lysine + AMP + Diphosphate (R12429, EC 6.3.1.20). Catalysed by lipoate---protein ligase: NIBR502771_15100.
(R)-Lipoate => Lipoylprotein. ATP + (R)-Lipoate + Glycine cleavage system H <=> Lipoylprotein + AMP + Diphosphate (R12433, EC 6.3.1.20). Catalysed by lipoate---protein ligase: NIBR502771_15100.
Dihydrolipoate => Dihydrolipoyl-AMP. ATP + Dihydrolipoate <=> Dihydrolipoyl-AMP + Diphosphate (R12434). Catalysed by lipoate---protein ligase: NIBR502771_15100.
(R)-Lipoate => Enzyme N6-(lipoyl)lysine. ATP + (R)-Lipoate + Lipoyl-carrier protein E2 <=> Enzyme N6-(lipoyl)lysine + AMP + Diphosphate (R12449, EC 6.3.1.20). Catalysed by lipoate---protein ligase: NIBR502771_15100.

Modules complete in this genome
Glycine cleavage system (M00621)
Pyruvate oxidation, pyruvate => acetyl-CoA (M00307)
Lipoic acid biosynthesis, plants and bacteria, octanoyl-ACP => dihydrolipoyl-E2/H (M00881)
